Methylglyoxal Metabolism in Patulibacter minatonensis DSM 18081
Subsystem of EMBL GEMs Patulibacter minatonensis DSM 18081, a genome-scale metabolic model of Patulibacter minatonensis DSM 18081. It holds 6 reactions and 9 genes.
The model file names no subsystems; reactions are grouped by the subsystem or pathway that their identifiers have in BiGG, VMH, KEGG or MetaCyc, so a group may be only a fragment of its pathway.

1. Lacaldehyde reductase (R-propane-1,2-diol forming) (LCARR), EC 1.1.1.77
   H+ + D-Lactaldehyde + Nicotinamide adenine dinucleotide - reduced <=> (R)-Propane-1,2-diol + Nicotinamide adenine dinucleotide  (cytosol)
   Genes: WP_026910422.1

2. Methylglyoxal synthase (MGSA), EC 4.2.3.3
   Dihydroxyacetone phosphate => Methylglyoxal + Phosphate  (cytosol)
   Genes: WP_084270056.1 (can also be spontaneous)

3. Aldose reductase (methylglyoxal) (ALR2), EC 1.1.1.-
   H+ + Methylglyoxal + Nicotinamide adenine dinucleotide phosphate - reduced => Acetol + Nicotinamide adenine dinucleotide phosphate  (cytosol)
   Genes: WP_026909664.1

4. L-Lactaldehyde:NADP+ 1-oxidoreductase (LALDO3), EC 1.2.1.49
   H+ + Methylglyoxal + Nicotinamide adenine dinucleotide phosphate - reduced => L-Lactaldehyde + Nicotinamide adenine dinucleotide phosphate  (cytosol)
   Genes: WP_026909552.1

5. Lactoylglutathione lyase (LGTHL), EC 4.4.1.5
   Reduced glutathione + Methylglyoxal => (R)-S-Lactoylglutathione  (cytosol)
   Genes: WP_026910957.1

6. Hydroxyacylglutathione hydrolase (GLYOX), EC 3.1.2.6
   H2O + (R)-S-Lactoylglutathione => Reduced glutathione + H+ + D-Lactate  (cytosol)
   Genes: WP_026911817.1 or WP_026912047.1 or WP_051471390.1 or WP_051472277.1